# RNA degradation - Acanthaster planci (crown-of-thorns starfish)
KEGG pathway aplc03018
Organism: Acanthaster planci (crown-of-thorns starfish) (Eukaryotes > Animals > other Deuterostomes > Echinoderms)
Genes are placed on KEGG's reference pathway by orthology. The organism may not use every step.
Class: Genetic Information Processing > Folding, sorting and degradation

[Interactions and regulation (reference wiring, genes placed by orthology)]
pan2 binds 110983742 [PAN3].
110989891 [PABPC] binds 110981872 [TOB]/110986923 [TOB]/110990201 [TOB].
110989891 [PABPC] activates 110983742 [PAN3] by binding.
110989891 [PABPC] activates 110976859 [CNOT7_8].

[Genes]
dcps (110983458): m7GpppX diphosphatase-like [K12584; EC 3.6.1.59]
exosc1 (110987604): exosome complex component CSL4-like isoform X1 [K07573]
exosc2 (110983859): exosome complex component RRP4-like [K03679]
exosc3 (110988053): exosome complex component RRP40-like [K03681]
exosc8 (110973155): exosome complex component RRP43-like [K12586]
exosc6 (110975326): exosome complex component MTR3-like [K12587]
exosc7 (110981344): exosome complex component RRP42-like [K12589]
exosc4 (110986078): exosome complex component RRP41-like [K11600]
exosc5 (110979247): exosome complex component RRP46-like isoform X1 [K12590]
exosc9 (110984110): exosome complex component RRP45-like [K03678]
dis3 (110979776): exosome complex exonuclease RRP44-like [K12585; EC 3.1.13.-]
110979172: exosome component 10-like [K12591; EC 3.1.13.-]
c1d (110974256): nuclear nucleic acid-binding protein C1D-like [K12592]
mphosph6 (110984751): M-phase phosphoprotein 6-like [K12593]
dis3l (110984137): DIS3-like exonuclease 1 isoform X1 [K18681; EC 3.1.13.-]
110980066: non-canonical poly(A) RNA polymerase PAPD7-like [K03514; EC 2.7.7.19]
mtrex (110980177): superkiller viralicidic activity 2-like 2 [K12598; EC 5.6.2.6]
skiv2l (110975812): helicase SKI2W-like [K12599; EC 5.6.2.6]
ttc37 (110977280): tetratricopeptide repeat protein 37-like [K12600]
LOC110976169 (110976169): WD repeat-containing protein 61-like [K12602]
110990833: CCR4-NOT transcription complex subunit 6-like [K12603; EC 3.1.13.4]
cnot1 (110981309): CCR4-NOT transcription complex subunit 1-like [K12604]
cnot2 (110982641): CCR4-NOT transcription complex subunit 2-like [K12605]
cnot3 (110980347): CCR4-NOT transcription complex subunit 3-like [K12580]
110982340: CCR4-NOT transcription complex subunit 4-like [K10643; EC 2.3.2.27]
110976859: CCR4-NOT transcription complex subunit 7-like [K12581]
110973517: CCR4-NOT transcription complex subunit 9 [K12606]
cnot10 (110975643): CCR4-NOT transcription complex subunit 10-like isoform X1 [K12607]
110978458: ATP-dependent RNA helicase DHX36-like isoform X1 [K14442; EC 5.6.2.6]
110978487: ATP-dependent RNA helicase DHX36-like [K14442; EC 5.6.2.6]
110985265: poly(A)-specific ribonuclease PARN-like [K01148; EC 3.1.13.4]
pnldc1 (110987039): poly(A)-specific ribonuclease PNLDC1-like isoform X1 [K01148; EC 3.1.13.4]
110981872: protein Tob1-like [K14443]
110986923: protein BTG2-like [K14443]
110990201: maternal B9.15 protein-like [K14443]
110989891: polyadenylate-binding protein 4-like [K13126]
pan2 (110979387): PAB-dependent poly(A)-specific ribonuclease subunit PAN2-like [K12571; EC 3.1.13.4]
110983742: PAB-dependent poly(A)-specific ribonuclease subunit PAN3-like isoform X1 [K12572]
110974144: mRNA-decapping enzyme 1B-like [K12611; EC 3.-.-.-]
dcp2 (110988689): m7GpppN-mRNA hydrolase-like [K12613; EC 3.6.1.62]
110989347: ATP-dependent RNA helicase cgh-1-like [K12614; EC 5.6.2.7]
edc3 (110981910): enhancer of mRNA-decapping protein 3-like isoform X1 [K12615]
edc4 (110990520): enhancer of mRNA-decapping protein 4-like isoform X1 [K12616]
patl1 (110988286): protein PAT1 homolog 1-like [K12617]
110984281: 5'-3' exoribonuclease 1-like [K12618; EC 3.1.13.-]
lsm1 (110979929): U6 snRNA-associated Sm-like protein LSm1 [K12620]
110978370: U6 snRNA-associated Sm-like protein LSm2 [K12621]
lsm3 (110988583): U6 snRNA-associated Sm-like protein LSm3 isoform X1 [K12622]
lsm4 (110988050): U6 snRNA-associated Sm-like protein LSm4 isoform X1 [K12623]
lsm5 (110981087): U6 snRNA-associated Sm-like protein LSm5 [K12624]
lsm7 (110984200): U6 snRNA-associated Sm-like protein LSm7 [K12626]
lsm8 (110984234): U6 snRNA-associated Sm-like protein LSm8 [K12627]
110978965: enolase-like [K01689; EC 4.2.1.11]
pnpt1 (110979453): polyribonucleotide nucleotidyltransferase 1, mitochondrial-like [K00962; EC 2.7.7.8]
110979578: ATP-dependent 6-phosphofructokinase-like isoform X1 [K00850; EC 2.7.1.11]
110977101: stress-70 protein, mitochondrial-like [K04043]
hspd1 (110984240): 60 kDa heat shock protein, mitochondrial-like [K04077; EC 5.6.1.7]
